Bile acid biosynthesis in Monodelphis domestica (part 1 of 2)
Subsystem of 13616 (GEMsforTrophicLevels), a genome-scale metabolic model of Monodelphis domestica. It holds 224 reactions and 79 genes.

1. HMR_1581, EC 1.14.13.17
   cholesterol + H+ + NADPH + O2 → 7alpha-hydroxycholesterol + H2O + NADP+  (endoplasmic reticulum)
   Genes: CYP7A1
   Evidence: PMID 1591235, 2106520, 7288293

2. HMR_1584, EC 1.1.1.181
   7alpha-hydroxycholesterol + NAD+ → 7alpha-hydroxycholest-4-en-3-one + H+ + NADH  (endoplasmic reticulum)
   Genes: HSD3B7

3. HMR_1589, EC 1.14.13.95
   7alpha-hydroxycholest-4-en-3-one + H+ + NADPH + O2 → 7alpha,12alpha-dihydroxycholest-4-en-3-one + H2O + NADP+  (endoplasmic reticulum)
   Genes: CYP8B
   Evidence: PMID 1591235, 6806291

4. HMR_1590, EC 1.14.13.95
   7alpha-hydroxycholest-4-en-3-one + H+ + NADH + O2 → 7alpha,12alpha-dihydroxycholest-4-en-3-one + H2O + NAD+  (endoplasmic reticulum)
   Genes: CYP8B

5. Cholest-5-Ene-3Beta, 7Alpha-Diol:NAD+ 3-Oxidoreductase Bile Acid Biosynthesis (r0672), EC 1.1.1.181
   25-hydroxycholesterol + NADP+ ⇌ 7alpha-hydroxycholest-4-en-3-one + H+ + NADPH  (endoplasmic reticulum)
   Genes: HSD3B7
   Evidence: PMID 12679481

6. HMR_1585, EC 1.1.1.181
   7alpha-hydroxycholesterol + NADP+ → 7alpha-hydroxycholest-4-en-3-one + H+ + NADPH  (endoplasmic reticulum)
   Genes: HSD3B7
   Evidence: PMID 12679481

7. HMR_1595, EC 1.3.1.3, 1.3.99.6
   7alpha,12alpha-dihydroxycholest-4-en-3-one + H+ + NADPH → 7alpha,12alpha-dihydroxy-5beta-cholestan-3-one + NADP+  (cytosol)
   Genes: AKR1D1
   Evidence: PMID 7508385

8. HMR_1604, EC 1.14.13.15
   5beta-cholestan-3alpha,7alpha,12alpha-triol + H+ + NADPH + O2 → 5beta-cholestane-3alpha,7alpha,12alpha,26-tetrol + H2O + NADP+  (cytosol)
   Genes: CYP27A1
   Evidence: PMID 1591235, 271969, 4026854, 7077149

9. HMR_1608, EC 1.14.13.15
   5beta-cholestane-3alpha,7alpha,12alpha,26-tetrol + NAD+ → 3alpha,7alpha,12alpha-trihydroxy-5beta-cholestan-26-al + H+ + NADH  (cytosol)
   Genes: CYP27A1
   Evidence: PMID 1591235, 6338006

10. HMR_1611, EC 1.14.13.15
   3alpha,7alpha,12alpha-trihydroxy-5beta-cholestan-26-al + H2O + NAD+ → 3alpha,7alpha,12alpha-trihydroxy-5beta-cholestanate + 2 H+ + NADH  (cytosol)
   Genes: CYP27A1
   Evidence: PMID 1591235, 5723340, 5914340

11. Cholate Coenzyme A Ligase (HMR_1627), EC 6.2.1.7
   3alpha,7alpha,12alpha-trihydroxy-5beta-cholestanate + ATP + CoA → 25(R)THCA-CoA + AMP + PPi  (cytosol)
   Genes: SLC27A2 or SLC27A5
   Evidence: PMID 10479480, 10749848, 11980911

12. RE2626 (RE2626C)
   H2O + NADP+ + 3alpha,7alpha,12alpha-trihydroxy-5beta-cholestan-27-al ⇌ 3alpha,7alpha,12alpha-trihydroxy-5beta-cholestanate + 2 H+ + NADPH  (cytosol)
   Evidence: PMID 9210654, 9660774

13. Aldehyde Dehydrogenase (NAD+) (RE3346C), EC 1.2.1.3
   3alpha,7alpha,12alpha-trihydroxy-5beta-cholestanate + 2 H+ + NADH ⇌ H2O + NAD+ + 3alpha,7alpha,12alpha-trihydroxy-5beta-cholestan-27-al  (cytosol)
   Genes: ALDH9A1 or LOC100020100 or LOC100020131
   Evidence: PMID 1591235

14. RE3252 (RE3252C)
   5beta-cholestane-3alpha,7alpha,12alpha,27,27-pentaol ⇌ H2O + 3alpha,7alpha,12alpha-trihydroxy-5beta-cholestan-27-al  (cytosol)
   Evidence: PMID 9210654, 9660774

15. HMR_1803, EC 1.14.13.15
   3alpha,7alpha,12alpha-trihydroxy-5beta-cholestan-26-al + H+ + NADH ⇌ 5beta-cholestane-3alpha,7alpha,12alpha,27-tetraol + NAD+  (cytosol)
   Genes: CYP27A1
   Evidence: PMID 9660774

16. HMR_1804, EC 1.14.13.-
   5beta-cholestane-3alpha,7alpha,12alpha,27-tetraol + H+ + NADPH + O2 → 5beta-cholestane-3alpha,7alpha,12alpha,27,27-pentaol + H2O + NADP+  (cytosol)
   Genes: LOC100015828 or CYP27A1
   Evidence: PMID 9210654, 9660774

17. RE3251 (RE3251C)
   5beta-cholestane-3alpha,7alpha,12alpha,26-tetrol + H+ + NADPH + O2 → 5beta-cholestane-3alpha,7alpha,12alpha,27,27-pentaol + H2O + NADP+  (cytosol)
   Evidence: PMID 9210654, 9660774

18. HMR_1605, EC 1.14.13.15
   5beta-cholestan-3alpha,7alpha,12alpha-triol + H+ + NADPH + O2 → 5beta-cholestane-3alpha,7alpha,12alpha,26-tetrol + H2O + NADP+  (mitochondria)
   Genes: CYP27A1
   Evidence: PMID 1708392, 2019602, 9660774

19. HMR_1609, EC 1.14.13.15
   5beta-cholestane-3alpha,7alpha,12alpha,26-tetrol + NAD+ → 3alpha,7alpha,12alpha-trihydroxy-5beta-cholestan-26-al + H+ + NADH  (mitochondria)
   Genes: CYP27A1

20. HMR_1613, EC 1.14.13.15
   3alpha,7alpha,12alpha-trihydroxy-5beta-cholestan-26-al + NADH + O2 → 3alpha,7alpha,12alpha-trihydroxy-5beta-cholestanate + H2O + NAD+  (mitochondria)
   Genes: CYP27A1

21. RE2626M
   3alpha,7alpha,12alpha-trihydroxy-5beta-cholestan-27-al + H2O + NADP+ ⇌ 3alpha,7alpha,12alpha-trihydroxy-5beta-cholestanate + 2 H+ + NADPH  (mitochondria)
   Genes: CYP27A1
   Evidence: PMID 9210654, 9660774

22. Aldehyde Dehydrogenase (NAD+) (RE3346M), EC 1.2.1.3
   3alpha,7alpha,12alpha-trihydroxy-5beta-cholestanate + 2 H+ + NADH → 3alpha,7alpha,12alpha-trihydroxy-5beta-cholestan-27-al + H2O + NAD+  (mitochondria)
   Genes: ENSMODG00000000455 or ALDH7A1 or ALDH2 or ALDH1B1
   Evidence: PMID 1591235

23. HMR_1806, EC 1.14.13.15
   3alpha,7alpha,12alpha-trihydroxy-5beta-cholestan-27-al + H+ + NADH ⇌ 5beta-cholestane-3alpha,7alpha,12alpha,27-tetraol + NAD+  (mitochondria)
   Genes: CYP27A1
   Evidence: PMID 9660774

24. HMR_1802, EC 1.14.13.-
   5beta-cholestan-3alpha,7alpha,12alpha-triol + H+ + NADPH + O2 ⇌ 5beta-cholestane-3alpha,7alpha,12alpha,27-tetraol + H2O + NADP+  (mitochondria)
   Genes: LOC100015828 or CYP27A1
   Evidence: PMID 9660774, 9210654

25. HMR_1805, EC 1.14.13.-
   5beta-cholestane-3alpha,7alpha,12alpha,27-tetraol + H+ + NADPH + O2 → 5beta-cholestane-3alpha,7alpha,12alpha,27,27-pentaol + H2O + NADP+  (mitochondria)
   Genes: LOC100015828 or CYP27A1
   Evidence: PMID 9210654, 9660774

26. Cholestanetriol 26-Monooxygenase (HMR_1807), EC 1.14.13.15
   3alpha,7alpha,12alpha-trihydroxy-5beta-cholestan-27-al + H2O ⇌ 5beta-cholestane-3alpha,7alpha,12alpha,27,27-pentaol  (mitochondria)
   Genes: CYP27A1
   Evidence: PMID 9210654, 9660774

27. RE2625M, EC 1.14.13.67
   5beta-cholestane-3alpha,7alpha,12alpha,26-tetrol + NAD+ ⇌ 3alpha,7alpha,12alpha-trihydroxy-5beta-cholestan-27-al + H+ + NADH  (mitochondria)
   Genes: CYP27A1
   Evidence: PMID 9660774

28. HMR_1614, EC 1.14.13.15
   3alpha,7alpha,12alpha-trihydroxy-5beta-cholestan-26-al + NADPH + O2 → 3alpha,7alpha,12alpha-trihydroxy-5beta-cholestanate + H2O + NADP+  (mitochondria)
   Genes: CYP27A1
   Evidence: PMID 1708392, 9660774

29. HMR_1610, EC 1.14.13.15
   5beta-cholestane-3alpha,7alpha,12alpha,26-tetrol + NADP+ → 3alpha,7alpha,12alpha-trihydroxy-5beta-cholestan-26-al + H+ + NADPH  (mitochondria)
   Genes: CYP27A1
   Evidence: PMID 1708392, 9660774

30. RE3251 (RE3251M)
   5beta-cholestane-3alpha,7alpha,12alpha,26-tetrol + H+ + NADPH + O2 → 5beta-cholestane-3alpha,7alpha,12alpha,27,27-pentaol + H2O + NADP+  (mitochondria)
   Genes: CYP27A1
   Evidence: PMID 9210654, 9660774

31. HMR_1624, EC 6.2.1.7
   3alpha,7alpha,12alpha-trihydroxy-5beta-cholestanate + ATP + CoA → 25(R)THCA-CoA + AMP + PPi  (endoplasmic reticulum)
   Genes: SLC27A2 or SLC27A5
   Evidence: PMID 10198260, 3183523, 8301225

32. Alpha-Methylacyl Coenzyme A Racemase (AMACRr), EC 5.1.99.4
   25(R)THCA-CoA → 25(S)THCA-CoA  (endoplasmic reticulum)
   Genes: AMACR

33. HMR_1625, EC 6.2.1.7
   3alpha,7alpha,12alpha-trihydroxy-5beta-cholestanate + ATP + CoA → 25(R)THCA-CoA + AMP + PPi  (peroxisome)
   Genes: SLC27A2 or SLC27A5

34. HMR_1632, EC 5.1.99.4
   25(R)THCA-CoA → 25(S)THCA-CoA  (peroxisome)
   Genes: AMACR
   Evidence: PMID 11864182, 11060344, 10709654

35. HMR_1638, EC 1.3.3.6, 1.17.99.-
   25(S)THCA-CoA + FADH2 + O2 → 3alpha,7alpha,12alpha-trihydroxy-5beta-cholest-24-enoyl-CoA + FAD + 2 H2O  (peroxisome)
   Genes: ACOX3 or ACOX1

36. HMR_1642, EC 4.2.1.107
   3alpha,7alpha,12alpha-trihydroxy-5beta-cholest-24-enoyl-CoA + H2O → (24R,25R)3alpha,7alpha,12alpha,24-tetrahydroxy-5beta-cholestanoyl-CoA  (peroxisome)
   Genes: EHHADH and HSD17B4 and ACAA1
   Evidence: PMID 8902629

37. HMR_1646, EC 1.1.1.35, 1.1.1.211
   (24R,25R)3alpha,7alpha,12alpha,24-tetrahydroxy-5beta-cholestanoyl-CoA + NAD+ → 3alpha,7alpha,12alpha-trihydroxy-5beta-24-oxocholestanoyl-CoA + H+ + NADH  (peroxisome)
   Genes: EHHADH and HSD17B4 and ACAA1
   Evidence: PMID 11330072

38. HMR_1652, EC 2.3.1.176, 2.3.1.16
   3alpha,7alpha,12alpha-trihydroxy-5beta-24-oxocholestanoyl-CoA + CoA → choloyl-CoA + propanoyl-CoA  (peroxisome)
   Genes: SCP2 or MYO5B or ACAA1
   Evidence: PMID 1121274, 11356164, 6378901

39. HMR_1663, EC 3.1.2.27
   choloyl-CoA + H2O → cholate + CoA + H+  (peroxisome)
   Genes: ACOT8
   Evidence: PMID 11454857, 10944470, 10817395, 11673457

40. HMR_1667, EC 2.3.1.65
   choloyl-CoA + taurine → CoA + taurocholate  (peroxisome)
   Genes: LOC100023136
   Evidence: PMID 10884298, 12239217, 12543708, 15026425, 3741411, 6884990

41. Bile Acid Coenzyme A: Amino Acid N-Acyltransferase (BAAT1x), EC 2.3.1.65
   choloyl-CoA + glycine → CoA + glycocholate  (peroxisome)
   Genes: LOC100023136

42. Hydroxysteroid (17-Beta) Dehydrogenase 4 (HSD17B4x), EC 3.10.1.1
   3alpha,7alpha,12alpha-trihydroxy-5beta-cholest-24-enoyl-CoA + H+ + NADPH + O2 → 3alpha,7alpha,12alpha-trihydroxy-5beta-24-oxocholestanoyl-CoA + H2O + NADP+  (peroxisome)
   Genes: HSD17B4

43. HMR_1639, EC 1.3.3.6, 1.17.99.-
   25(S)THCA-CoA + O2 → 3alpha,7alpha,12alpha-trihydroxy-5beta-cholest-24-enoyl-CoA + H2O2  (peroxisome)
   Genes: ACOX3 or ACOX1
   Evidence: PMID 11356170, 8943006

44. Alpha-Methylacyl Coenzyme A Racemase (HMR_1635), EC 5.1.99.4
   25(R)THCA-CoA → 25(S)THCA-CoA  (mitochondria)
   Genes: AMACR
   Evidence: PMID 11864182, 11060344, 10709654

45. Acyl Coenzyme A Oxidase (HMR_1637), EC 1.3.3.6, 1.17.99.-
   25(S)THCA-CoA + O2 → 3alpha,7alpha,12alpha-trihydroxy-5beta-cholest-24-enoyl-CoA + H2O2  (mitochondria)
   Genes: ACOX3 or ACOX1
   Evidence: PMID 10709654

46. Propanoyl Coenzyme A C-Acyltransferase (HMR_1653), EC 2.3.1.176, 2.3.1.16
   3alpha,7alpha,12alpha-trihydroxy-5beta-24-oxocholestanoyl-CoA + CoA → choloyl-CoA + propanoyl-CoA  (mitochondria)
   Genes: SCP2 or MYO5B or ACAA1
   Evidence: PMID 1121274, 11356164, 6378901

47. HMR_1662, EC 3.1.2.27
   choloyl-CoA + H2O → cholate + CoA + H+  (mitochondria)
   Genes: ACOT8
   Evidence: PMID 11454857, 10944470, 10817395, 11673457

48. HMR_3799, EC 3.1.2.2
   H2O + propanoyl-CoA → CoA + H+ + propanoate  (mitochondria)
   Genes: LOC100024487 or LOC100023136 or ACOT7
   Evidence: PMID 11013297

49. Propionyl Coenzyme A C2-Trimethyltridecanoyltransferase (RE1836M), EC 2.3.1.154
   CoA + O2 + 25(R)DHCA-CoA ⇌ H2O + propanoyl-CoA + chenodeoxycholoyl-CoA  (mitochondria)
   Genes: SCP2
   Evidence: PMID 10706581

50. Palmitoyl Coenzyme A Hydrolase (RE1835M), EC 3.1.2.2
   H2O + chenodeoxycholoyl-CoA ⇌ CoA + H+ + Chenodeoxycholate  (mitochondria)
   Genes: LOC100024487 or ACOT7
   Evidence: PMID 10817395, 10944470, 11454857, 11673457

51. HMR_1659
   ATP [cytosol] + choloyl-CoA [cytosol] + H2O [cytosol] → ADP [cytosol] + choloyl-CoA [peroxisome] + H+ [cytosol] + Pi [cytosol]
   Genes: DUSP9 or PNCK or SLC6A8 or BCAP31 or ABCD1 or PLXNB3 or SSR4 or PDZD4 or L1CAM or SRPK3
   Evidence: PMID 18619829

52. HMR_1660, EC 3.1.2.27
   choloyl-CoA + H2O → cholate + CoA + H+  (cytosol)
   Genes: ACOT8
   Evidence: PMID 10884298

53. HMR_1830, EC 1.14.13.17
   cholate + H2O + NADP+ → 3alpha,12alpha-dihydroxy-5beta-cholanate + H+ + NADPH + O2  (cytosol)
   Genes: CYP7A1
   Evidence: PMID 12393855, 11344576

54. HMR_1832, EC 6.2.1.7
   3alpha,12alpha-dihydroxy-5beta-cholanate + ATP + CoA ⇌ AMP + deoxycholoyl-CoA + PPi  (cytosol)
   Genes: SLC27A2 or SLC27A5
   Evidence: PMID 6639941

55. HMR_1835, EC 2.3.1.65
   CoA + H+ + taurodeoxycholate ⇌ deoxycholoyl-CoA + taurine  (cytosol)
   Genes: LOC100023136
   Evidence: PMID 11980911, 10884298

56. HMR_10069
   deoxycholoyl-CoA + glycine → CoA + glycodeoxycholate  (cytosol)

57. Glycodeoxycholate Amidohydrolase (HMR_1834), EC 3.5.1.24
   3alpha,12alpha-dihydroxy-5beta-cholanate + glycine + H+ ⇌ glycodeoxycholate + H2O  (cytosol)

58. Glycodeoxycholic acid sulfotransferase (GDCASULT), EC 2.8.2.14
   glycodeoxycholate + PAPS → H+ + PAP + Glycodeoxycholic acid 3-sulfate  (cytosol)
   Genes: ENSMODG00000020948 or ENSMODG00000022835
   Evidence: PMID 16949895, 19131563, 25210150

59. HMR_1843, EC 2.8.2.14
   PAPS + taurolithocholate ⇌ H+ + PAP + sulfotaurolithocholate  (cytosol)
   Genes: ENSMODG00000020948 or ENSMODG00000022835

60. HMR_1668, EC 2.3.1.65
   choloyl-CoA + taurine → CoA + taurocholate  (cytosol)
   Genes: LOC100023136
   Evidence: PMID 10884298, 12239217, 12543708, 15026425, 3741411, 6884990

61. Taurocholic acid sulfotransferase (TCASULT), EC 2.8.2.14
   PAPS + taurocholate → H+ + PAP + Taurocholic acid 3-sulfate  (cytosol)
   Genes: ENSMODG00000020948 or ENSMODG00000022835
   Evidence: PMID 16949895, 19131563, 25210150

62. HMR_1723, EC 2.3.1.65
   chenodeoxycholoyl-CoA + taurine → CoA + taurochenodeoxycholate  (cytosol)
   Genes: LOC100023136
   Evidence: PMID 12810727, 6884990

63. Taurochenodeoxycholic acid 6alpha-hydroxylase (TCDCA6AH), EC 1.14.13.97
   NADPH + O2 + taurochenodeoxycholate → H2O + NADP+ + Taurohyocholic acid; N-(3alpha,6alpha,7alpha-Trihydroxy-5beta-cholan-24-oyl)taurine  (cytosol)
   Genes: ENSMODG00000000796 or ENSMODG00000000829 or ENSMODG00000044972 or ENSMODG00000046744 or LOC100010820
   Evidence: PMID 10216279, 17263554

64. Taurochenodeoxycholic acid sulfotransferase (TCDCASULT), EC 2.8.2.14
   PAPS + taurochenodeoxycholate → H+ + PAP + Taurochenodeoxycholic acid 3-sulfate  (cytosol)
   Genes: ENSMODG00000020948 or ENSMODG00000022835
   Evidence: PMID 16949895, 19131563, 25210150

65. HMR_1841, EC 6.2.1.-, 2.3.1.65
   AMP + H+ + PPi + taurolithocholate ⇌ ATP + lithocholate + taurine  (cytosol)
   Genes: LOC100023136
   Evidence: PMID 11980911

66. Lithocholic acid 1beta-hydroxylase (HMR_1838), EC 1.14.13.97
   2 H+ + lithocholate + NADPH + O2 → H2O + hyodeoxycholate + NADP+  (cytosol)
   Genes: ENSMODG00000000796 or ENSMODG00000000829 or ENSMODG00000044972 or ENSMODG00000046744 or LOC100010820

67. HMR_10121, EC 6.2.1.7
   ATP + CoA + hyodeoxycholate → AMP + H+ + PPi + hyodeoxycholoyl-CoA  (cytosol)

68. HMR_10122
   H2O + hyodeoxycholoyl-CoA → CoA + hyodeoxycholate  (cytosol)

69. HMR_10123
   taurine + hyodeoxycholoyl-CoA → CoA + H+ + tauro-hyodeoxycholic acid  (cytosol)

70. HMR_10124
   glycine + hyodeoxycholoyl-CoA → CoA + H+ + glycohyodeoxycholic acid  (cytosol)

71. HMR_1839, EC 1.14.13.95
   H+ + lithocholate + NADPH + O2 → 3alpha,12alpha-dihydroxy-5beta-cholanate + H2O + NADP+  (cytosol)
   Genes: CYP8B
   Evidence: PMID 11980911

72. 3-dehydro-deoxycholic acid formation (3DHDCAS), EC 1.14.13.97
   3alpha,12alpha-dihydroxy-5beta-cholanate + H+ + NADPH + O2 → 2 H2O + NADP+ + 3-dehydro-Deoxycholate  (cytosol)
   Genes: ENSMODG00000000796 or ENSMODG00000000829 or ENSMODG00000044972 or ENSMODG00000046744 or LOC100010820
   Evidence: PMID 15708356, 17263554

73. Deoxycholic acid sulfotransferase (DCASULT), EC 2.8.2.14
   3alpha,12alpha-dihydroxy-5beta-cholanate + PAPS → H+ + PAP + Deoxycholic acid 3-sulfate  (cytosol)
   Genes: ENSMODG00000020948 or ENSMODG00000022835
   Evidence: PMID 16949895, 19131563, 25210150

74. HMR_1844, EC 6.2.1.-, 2.3.1.65
   AMP + glycolithocholate + H+ + PPi ⇌ ATP + glycine + lithocholate  (cytosol)
   Genes: LOC100023136
   Evidence: PMID 11980911

75. HMR_1670, EC 2.3.1.65
   choloyl-CoA + glycine → CoA + glycocholate  (cytosol)
   Genes: LOC100023136
   Evidence: PMID 10884298, 12239217, 12543708, 15026425, 3741411, 6884990

76. Glycocholic acid sulfotransferase (GCASULT), EC 2.8.2.14
   glycocholate + PAPS → H+ + PAP + Glycocholic acid 3-sulfate  (cytosol)
   Genes: ENSMODG00000020948 or ENSMODG00000022835
   Evidence: PMID 16949895, 19131563, 25210150

77. HMR_1722, EC 2.3.1.65
   chenodeoxycholoyl-CoA + glycine → CoA + glycochenodeoxycholate  (cytosol)
   Genes: LOC100023136
   Evidence: PMID 12810727, 6884990

78. Glycochenodeoxycholic acid sulfotransferase (GCDCASULT), EC 2.8.2.14
   glycochenodeoxycholate + PAPS → H+ + PAP + Glycochenodeoxycholic acid 3-sulfate  (cytosol)
   Genes: ENSMODG00000020948 or ENSMODG00000022835
   Evidence: PMID 16949895, 19131563, 25210150

79. Formation of Glycoursodeoxycholate (HC02196c)
   glycine + Ursodeoxycholyl Coenzyme A → CoA + glycoursodeoxycholate  (cytosol)
   Genes: LOC100023136
   Evidence: PMID 11344576, 6631218

80. Transport of Bile Acid, Glycoursodeoxycholate, Active Transport (HC02196te)
   ATP [cytosol] + glycoursodeoxycholate [cytosol] + H2O [cytosol] → ADP [cytosol] + glycoursodeoxycholate [extracellular] + H+ [cytosol] + Pi [cytosol]
   Genes: ABCB11 or ABCC3 or ABCC11
   Evidence: PMID 19498215

81. Glycoursodeoxycholic acid sulfotransferase (GUDCASULT), EC 2.8.2.14
   glycoursodeoxycholate + PAPS → H+ + PAP + Glycoursodeoxycholic acid 3-sulfate  (cytosol)
   Genes: ENSMODG00000020948 or ENSMODG00000022835
   Evidence: PMID 16949895, 19131563, 25210150

82. HMR_10108
   glycine + hyocholoyl-CoA → CoA + H+ + glycohyocholic acid  (cytosol)
   Evidence: PMID 12810727, 6884990

83. HMR_10114
   glycine + dehydrocholoyl-CoA → CoA + H+ + glycodehydrocholic acid  (cytosol)
   Evidence: PMID 12810727, 6884990

84. HMR_10131
   glycine + ursodeoxycholoyl-CoA → CoA + glycoursodeoxycholate  (cytosol)

85. 3-dehydro-lithocholic acid formation (3DHLCAS), EC 1.14.13.97
   H+ + lithocholate + NADPH + O2 → 2 H2O + NADP+ + 3-dehydro-Lithocholate  (cytosol)
   Genes: ENSMODG00000000796 or ENSMODG00000000829 or ENSMODG00000044972 or ENSMODG00000046744 or LOC100010820
   Evidence: PMID 15708356, 17263554

86. Lithocholic acid sulfotransferase (LCASULT), EC 2.8.2.14
   lithocholate + PAPS → H+ + PAP + Lithocholic acid 3-sulfate  (cytosol)
   Genes: ENSMODG00000020948 or ENSMODG00000022835
   Evidence: PMID 16949895, 19131563, 25210150

87. HMR_3911, EC 1.8.1.3
   H+ + NADH + taurine ⇌ H2O + hypotaurine + NAD+  (cytosol)
   Evidence: PMID 13979247, 16680556, 7295801

88. HMR_8759
   2 hypotaurine + O2 → 2 taurine  (cytosol)

89. Formation of Tauroursodeoxycholate (HC02195c)
   taurine + Ursodeoxycholyl Coenzyme A → CoA + tauroursodeoxycholate  (cytosol)
   Genes: LOC100023136
   Evidence: PMID 11344576, 6631218

90. Transport of Bile Acid, Tauroursodeoxycholate, Active Transport (HC02195te)
   ATP [cytosol] + H2O [cytosol] + tauroursodeoxycholate [cytosol] → ADP [cytosol] + H+ [cytosol] + Pi [cytosol] + tauroursodeoxycholate [extracellular]
   Genes: ABCB11 or ABCC3 or ABCC11
   Evidence: PMID 19498215

91. Tauroursodeoxycholic acid sulfotransferase (TUDCASULT), EC 2.8.2.14
   PAPS + tauroursodeoxycholate → H+ + PAP + Tauroursodeoxycholic acid 3-sulfate  (cytosol)
   Genes: ENSMODG00000020948 or ENSMODG00000022835
   Evidence: PMID 16949895, 19131563, 25210150

92. HMR_10093
   taurine + alpha-muricholoyl-CoA → CoA + H+ + tauro-alpha-muricholic acid  (cytosol)
   Evidence: PMID 12810727, 6884990

93. HMR_10096
   taurine + beta-muricholoyl-CoA → CoA + H+ + tauro-beta-muricholic acid  (cytosol)
   Evidence: PMID 12810727, 6884990

94. HMR_10099
   taurine + omega-muricholoyl-CoA → CoA + H+ + tauro-omega-muricholic acid  (cytosol)
   Evidence: PMID 12810727, 6884990

95. HMR_10107
   taurine + hyocholoyl-CoA → CoA + H+ + taurohyocholic acid  (cytosol)
   Evidence: PMID 12810727, 6884990

96. HMR_10113
   taurine + dehydrocholoyl-CoA → CoA + H+ + taurodehydrocholic acid  (cytosol)
   Evidence: PMID 12810727, 6884990

97. HMR_10130
   taurine + ursodeoxycholoyl-CoA → CoA + tauroursodeoxycholate  (cytosol)

98. 3-dehydrocholic acid formation (3DHCAS), EC 1.14.13.97
   cholate + H+ + NADPH + O2 → 2 H2O + NADP+ + 3-Dehydrocholic acid; 3oxo-7alpha,12alpha-Dihydroxy-5beta-cholan-24-oic acid  (cytosol)
   Genes: ENSMODG00000000796 or ENSMODG00000000829 or ENSMODG00000044972 or ENSMODG00000046744 or LOC100010820
   Evidence: PMID 15708356, 17263554

99. Cholic acid sulfotransferase (CASULT), EC 2.8.2.14
   cholate + PAPS → H+ + PAP + Cholic acid 3-sulfate  (cytosol)
   Genes: ENSMODG00000020948 or ENSMODG00000022835
   Evidence: PMID 16949895, 19131563, 25210150

100. Cholestanetriol 26-Monooxygenase (HMR_1681), EC 1.14.13.15
   5beta-cholestane-3alpha,7alpha-diol + H+ + NADPH + O2 → 5beta-cholestane-3alpha,7alpha,26-triol + H2O + NADP+  (cytosol)
   Genes: CYP27A1
   Evidence: PMID 1708392, 2019602, 9660774

101. HMR_1684, EC 1.1.1.1
   3alpha,7alpha-dihydroxy-5beta-cholestan-26-al + H+ + NADH ⇌ 5beta-cholestane-3alpha,7alpha,26-triol + NAD+  (cytosol)
   Genes: ADHFE1 or LOC100015858 or LOC100015889 or ENSMODG00000025138
   Evidence: PMID 5487878, 6338006, 6379302

102. HMR_1682, EC 1.14.13.15
   5beta-cholestane-3alpha,7alpha-diol + H+ + NADPH + O2 → 5beta-cholestane-3alpha,7alpha,26-triol + H2O + NADP+  (mitochondria)
   Genes: CYP27A1
   Evidence: PMID 1708392, 2019602, 9660774

103. Cholestanetriol 26-Monooxygenase (HMR_1685), EC 1.14.13.15
   5beta-cholestane-3alpha,7alpha,26-triol + NADP+ → 3alpha,7alpha-dihydroxy-5beta-cholestan-26-al + H+ + NADPH  (mitochondria)
   Genes: CYP27A1
   Evidence: PMID 1708392, 9660774

104. HMR_1693, EC 1.14.13.15
   3alpha,7alpha-dihydroxy-5beta-cholestan-26-al + NADPH + O2 → 3alpha,7alpha-dihydroxy-5beta-cholestanate + H2O + NADP+  (mitochondria)
   Genes: CYP27A1
   Evidence: PMID 1708392, 9660774

105. RE1807 (RE1807M), EC 1.14.13.67
   3alpha,7alpha-dihydroxy-5beta-cholestan-26-al + H2O + NADP+ ⇌ 3alpha,7alpha-dihydroxy-5beta-cholestanate + 2 H+ + NADPH  (mitochondria)
   Genes: CYP27A1
   Evidence: PMID 9660774

106. RE1804M, EC 1.5.3.11
   5beta-cholestane-3alpha,7alpha,26-triol + NAD+ ⇌ 3alpha,7alpha-dihydroxy-5beta-cholestan-26-al + H+ + NADH  (mitochondria)
   Genes: CYP27A1
   Evidence: PMID 9660774

107. 5-Beta-Cytochrome P450, Family 27, Subfamily A, Polypeptide 1 (P45027A15m), EC 1.14.13.15
   5beta-cholestane-3alpha,7alpha,26-triol + H+ + NADPH + O2 → 3alpha,7alpha-dihydroxy-5beta-cholestan-26-al + 2 H2O + NADP+  (mitochondria)
   Genes: CYP27A1

108. HMR_1687, EC 1.14.15.15
   5beta-cholestane-3alpha,7alpha-diol + H+ + NADPH + O2 → 5beta-cholestane-3alpha,7alpha,27-triol + H2O + NADP+  (mitochondria)
   Genes: CYP27A1
   Evidence: PMID 11454857

109. HMR_1689, EC 1.14.15.15
   5beta-cholestane-3alpha,7alpha,27-triol + NAD+ → 3alpha,7alpha-dihydroxy-5beta-cholestan-27-al + H+ + NADH  (mitochondria)
   Genes: CYP27A1
   Evidence: PMID 9660774

110. HMR_1691, EC 1.14.13.15
   3alpha,7alpha-dihydroxy-5beta-cholestan-27-al + H2O + NADP+ → 3alpha,7alpha-dihydroxy-5beta-cholestanate + 2 H+ + NADPH  (mitochondria)
   Genes: CYP27A1
   Evidence: PMID 9660774

111. HMR_1699, EC 6.2.1.28, 6.2.1.7
   3alpha,7alpha-dihydroxy-5beta-cholestanate + ATP + CoA → 25(R)DHCA-CoA + AMP + PPi  (endoplasmic reticulum)
   Genes: SLC27A2 or SLC27A5
   Evidence: PMID 10198260, 12543708, 3183523

112. Alpha-Methylacyl Coenzyme A Racemase (Reductase) (AMACR2r), EC 5.1.99.4
   25(R)DHCA-CoA + 0.5 O2 → H2O + 3alpha,7alpha-dihydroxy-5beta-cholest-24-enoyl-CoA  (endoplasmic reticulum)
   Genes: AMACR

113. HMR_1700, EC 6.2.1.28, 6.2.1.7
   3alpha,7alpha-dihydroxy-5beta-cholestanate + ATP + CoA → 25(R)DHCA-CoA + AMP + PPi  (peroxisome)
   Genes: SLC27A2 or SLC27A5
   Evidence: PMID 10198260, 12543708, 3183523